Organism: Dyella choica. Proteins placed by automatic annotation (unreviewed entries).

Sub-pathway: nicotinate D-ribonucleotide from nicotinate
Step 1 of 1: nicotinate phosphoribosyltransferase (EC 6.3.4.21). Genes: pncB (EKH80_21935, A0A3S0S6Y9)
  5-phospho-alpha-D-ribose 1-diphosphate + nicotinate + ATP + H2O = nicotinate beta-D-ribonucleotide + ADP + phosphate + diphosphate [RHEA:36163]

Sub-pathway: quinolinate from L-kynurenine
Step 1 of 3: kynurenine 3-monooxygenase (EC 1.14.13.9). Genes: kmo (EKH80_01040, A0A432MBI8)
  L-kynurenine + NADPH + O2 + H(+) = 3-hydroxy-L-kynurenine + NADP(+) + H2O [RHEA:20545]
Step 2 of 3: kynureninase (EC 3.7.1.3). Genes: kynU (EKH80_16430, A0A3S0RYT7)
  L-kynurenine + H2O = anthranilate + L-alanine + H(+) [RHEA:16813]
  3-hydroxy-L-kynurenine + H2O = 3-hydroxyanthranilate + L-alanine + H(+) [RHEA:25143]
Step 3 of 3: 3-hydroxyanthranilate 3,4-dioxygenase (EC 1.13.11.6). Genes: nbaC (EKH80_18060, A0A432M2N0)
  3-hydroxyanthranilate + O2 = (2Z,4Z)-2-amino-3-carboxymuconate 6-semialdehyde [RHEA:17953]

Sub-pathway: nicotinate D-ribonucleotide from quinolinate
Step 1 of 1: nicotinate-nucleotide diphosphorylase (carboxylating) (EC 2.4.2.19). Genes: nadC (EKH80_08700, A0A432M767)
  nicotinate beta-D-ribonucleotide + CO2 + diphosphate = quinolinate + 5-phospho-alpha-D-ribose 1-diphosphate + 2 H(+) [RHEA:12733]

Sub-pathway: deamido-NAD(+) from nicotinate D-ribonucleotide
Step 1 of 1: nicotinate-nucleotide adenylyltransferase (EC 2.7.7.18). Genes: nadD (EKH80_14665, A0A3S0PLD1)
  nicotinate beta-D-ribonucleotide + ATP + H(+) = deamido-NAD(+) + diphosphate [RHEA:22860]

Sub-pathway: NAD(+) from deamido-NAD(+) (L-Gln route)
Step 1 of 1: NAD(+) synthase (glutamine-hydrolyzing) (EC 6.3.5.1). Genes: nadE (EKH80_08285, A0A3S0WWJ9)
  deamido-NAD(+) + L-glutamine + ATP + H2O = L-glutamate + AMP + diphosphate + NAD(+) + H(+) [RHEA:24384]

Pathway: NAD(+) biosynthesis (cofactor biosynthesis) in Dyella choica.
